# Limonene and pinene degradation - Actinoalloteichus hymeniacidonis
KEGG pathway ahm00903
Organism: Actinoalloteichus hymeniacidonis (Prokaryotes > Bacteria > Actinomycetota > Actinoalloteichus)
Projected from a reference pathway through KEGG orthologs, so not all of it need apply to this organism.
Class: Metabolism > Metabolism of terpenoids and polyketides

[Reactions]
* Perillyl aldehyde => Perillic acid. Perillyl aldehyde + H2O + NAD+ <=> Perillic acid + NADH + H+ (R06366, EC 1.2.1.3). Catalysed by aldehyde dehydrogenase (NAD+): TL08_07930, TL08_24300.
* (R)-Limonene => Limonene-1,2-epoxide. (R)-Limonene + NADH + Oxygen + H+ <=> Limonene-1,2-epoxide + NAD+ + H2O (R06398, EC 1.14.13.107). Catalysed by limonene 1,2-monooxygenase: TL08_15815.
* Limonene-1,2-epoxide => Limonene-1,2-diol. Limonene-1,2-epoxide + H2O <=> Limonene-1,2-diol (R05784, EC 3.3.2.8). Catalysed by limonene-1,2-epoxide hydrolase: TL08_18500.
* (S)-Limonene => (4S)-Limonene-1,2-epoxide. (S)-Limonene + NADH + H+ + Oxygen <=> (4S)-Limonene-1,2-epoxide + NAD+ + H2O (R09385, EC 1.14.13.107). Catalysed by limonene 1,2-monooxygenase: TL08_15815.
* (4S)-Limonene-1,2-epoxide => (1R,2R,4S)-Limonene-1,2-diol. (4S)-Limonene-1,2-epoxide + H2O <=> (1R,2R,4S)-Limonene-1,2-diol (R09387, EC 3.3.2.8). Catalysed by limonene-1,2-epoxide hydrolase: TL08_18500.
* (S)-Limonene => (4S)-Limonene-1,2-epoxide. (S)-Limonene + NADPH + Oxygen + H+ <=> (4S)-Limonene-1,2-epoxide + NADP+ + H2O (R09389, EC 1.14.13.107). Catalysed by limonene 1,2-monooxygenase: TL08_15815.
* (R)-Limonene => Limonene-1,2-epoxide. (R)-Limonene + NADPH + Oxygen + H+ <=> Limonene-1,2-epoxide + NADP+ + H2O (R09393, EC 1.14.13.107). Catalysed by limonene 1,2-monooxygenase: TL08_15815.
